7-cyano-7-deazaguanine biosynthesis in Sulfurospirillum deleyianum DSM 6946

Class: Purine metabolism. Proteins placed by automatic annotation (unreviewed entries).

Member: 6-carboxytetrahydropterin synthase (EC 4.1.2.50). Genes: Sdel_1879 (D1B474)
  7,8-dihydroneopterin 3'-triphosphate + H2O = 6-carboxy-5,6,7,8-tetrahydropterin + triphosphate + acetaldehyde + 2 H(+) [RHEA:27966]
Member: 7-carboxy-7-deazaguanine synthase (EC 4.3.99.3). Genes: queE (Sdel_1878, D1B473)
  6-carboxy-5,6,7,8-tetrahydropterin + H(+) = 7-carboxy-7-carbaguanine + NH4(+) [RHEA:27974]
Member: 7-cyano-7-deazaguanine synthase (EC 6.3.4.20). Genes: queC (Sdel_1877, D1B472)
  7-carboxy-7-carbaguanine + NH4(+) + 2 ATP = 7-cyano-7-carbaguanine + 2 AMP + 2 diphosphate + 2 H(+) [RHEA:27982]
